Organism: Durio zibethinus
Source: MapMan bin assignment (PLAZA 5.0)

Genes assigned to this bin (4):
Duzib128G0711, Duzib177G0289, Duzib138G0259, Duzib106G1643

MapMan bin: Protein biosynthesis > ribosome biogenesis > large ribosomal subunit (LSU) > LSU proteome > component RPL18
Identifier: 17.1.2.1.18
Parent bin: Protein biosynthesis > ribosome biogenesis > large ribosomal subunit (LSU) > LSU proteome
